Pathway: Styrene degradation - Ktedonobacteria bacterium brp13
KEGG pathway kbb00643
Organism: Ktedonobacteria bacterium brp13 (Prokaryotes > Bacteria > Chloroflexota > unclassified Ktedonobacteria)
Derived from the reference map by orthology, which does not show that the pathway is active here.
Class: Metabolism > Xenobiotics biodegradation and metabolism

## Reactions
- Homogentisate => 4-Maleylacetoacetate. Homogentisate + Oxygen <=> 4-Maleylacetoacetate (R02519, EC 1.13.11.5). Catalysed by homogentisate 1,2-dioxygenase: ccbrp13_53420.
- Acrylamide => Acrylic acid. Acrylic acid + Ammonia <=> Acrylamide + H2O (R05551, EC 3.5.1.4). Catalysed by amidase: ccbrp13_24630, ccbrp13_68380.
- 3-Vinylcatechol => 2-Hydroxy-6-oxoocta-2,4,7-trienoate. 3-Vinylcatechol + Oxygen <=> 2-Hydroxy-6-oxoocta-2,4,7-trienoate (R05404, EC 1.13.11.2). Catalysed by catechol 2,3-dioxygenase: catE (ccbrp13_02440).
- 2-Phenylacetamide => Phenylacetic acid. 2-Phenylacetamide + H2O <=> Phenylacetic acid + Ammonia (R02540, EC 3.5.1.4). Catalysed by amidase: ccbrp13_24630, ccbrp13_68380.
